One subsystem of EMBL GEMs Rhodococcus kunmingensis DSM 45001, a genome-scale metabolic model of Rhodococcus kunmingensis DSM 45001: 27 reactions.
The model file names no subsystems; reactions are grouped by the subsystem or pathway that their identifiers have in BiGG, VMH, KEGG or MetaCyc, so a group may be only a fragment of its pathway.

reaction | equation | compartment | EC | gene rule | PMID
LalaDgluMdapDala (pentapeptide) transport via diffusion (extracellular to periplasm) | L-alanine-D-glutamate-meso-2,6-diaminoheptanedioate-D-alanine [extracellular space] <=> L-alanine-D-glutamate-meso-2,6-diaminoheptanedioate-D-alanine [periplasm] | several | - | - | -
GlcNAc-anhMurNAc transport via diffusion (extracellular to periplasm) | N-Acetyl-D-glucosamine(anhydrous)N-Acetylmuramic acid [extracellular space] <=> N-Acetyl-D-glucosamine(anhydrous)N-Acetylmuramic acid [periplasm] | several | - | - | -
L-arabinose transport via diffusion (extracellular to periplasm) | L-Arabinose [extracellular space] <=> L-Arabinose [periplasm] | several | - | - | -
L-arginine transport via diffusion (extracellular to periplasm) | L-Arginine [extracellular space] <=> L-Arginine [periplasm] | several | - | - | -
Calcium (Ca+2) transport via diffusion (extracellular to periplasm) | Calcium [extracellular space] <=> Calcium [periplasm] | several | 3.6.3.8 | - | -
L-carnitine transport via diffusion (extracellular to periplasm) | L-Carnitine [extracellular space] <=> L-Carnitine [periplasm] | several | - | - | -
Copper (Cu+2) transport via diffusion (extracellular to periplasm) | Cu2+ [extracellular space] <=> Cu2+ [periplasm] | several | - | - | -
D-Alanine transport via diffusion (extracellular to periplasm) | D-Alanine [extracellular space] <=> D-Alanine [periplasm] | several | - | - | -
Decanoate transport via diffusion (extracellular to periplasm) | Decanoate (n-C10:0) [extracellular space] <=> Decanoate (n-C10:0) [periplasm] | several | - | - | -
D-lactate transport via diffusion (extracellular to periplasm) | D-Lactate [extracellular space] <=> D-Lactate [periplasm] | several | - | - | -
Glycerophoglycerol transport via diffusion (extracellular to periplasm) | Glycerophosphoglycerol [extracellular space] <=> Glycerophosphoglycerol [periplasm] | several | - | - | -
Glucose transport via diffusion (extracellular to periplasm) | D-Glucose [extracellular space] <=> D-Glucose [periplasm] | several | - | - | -
Glycine betaine transport via diffusion (extracellular to periplasm) | Glycine betaine [extracellular space] <=> Glycine betaine [periplasm] | several | - | - | -
H2O transport via diffusion (extracellular to periplasm) | H2O [extracellular space] <=> H2O [periplasm] | several | - | none (spontaneous) | -
3-hydroxycinnamic acid transport via diffusion (extracellular to periplasm) | 3-hydroxycinnamic acid [extracellular space] <=> 3-hydroxycinnamic acid [periplasm] | several | - | - | -
3-(3-hydroxyphenyl)propionate transport via diffusion (extracellular to periplasm) | 3-(3-hydroxy-phenyl)propionate [extracellular space] <=> 3-(3-hydroxy-phenyl)propionate [periplasm] | several | - | - | -
Inositol transport via diffusion (extracellular to periplasm) | Myo-Inositol [extracellular space] <=> Myo-Inositol [periplasm] | several | - | - | -
L-lysine transport via diffusion (extracellular to periplasm) | L-Lysine [extracellular space] <=> L-Lysine [periplasm] | several | - | - | -
Magnesium (Mg+2) transport via diffusion (extracellular to periplasm) | Magnesium [extracellular space] <=> Magnesium [periplasm] | several | - | - | -
Ammonia transport via diffusion (extracellular to periplasm) | Ammonium [extracellular space] <=> Ammonium [periplasm] | several | - | none (spontaneous) | -
Nickel transport via diffusion (extracellular to periplasm) | Nickel [extracellular space] <=> Nickel [periplasm] | several | - | - | -
Octanoate transport via diffusion (extracellular to periplasm) | Octanoate (n-C8:0) [extracellular space] <=> Octanoate (n-C8:0) [periplasm] | several | - | - | -
Phosphate transport via diffusion (extracellular to periplasm) | Phosphate [extracellular space] <=> Phosphate [periplasm] | several | - | - | -
D-tartrate transport via diffusion (extracellular to periplasm) | D-tartrate [extracellular space] <=> D-tartrate [periplasm] | several | - | - | -
Taurine transport via diffusion (extracellular to periplasm) | Taurine [extracellular space] <=> Taurine [periplasm] | several | - | - | -
L-threonine transport via diffusion (extracellular to periplasm) | L-Threonine [extracellular space] <=> L-Threonine [periplasm] | several | - | - | -
Uracil transport via diffusion (extracellular to periplasm) | Uracil [extracellular space] <=> Uracil [periplasm] | several | - | - | -

Subsystem: Transport, Outer Membrane Porin